Organism: Janibacter melonis. Proteins placed by automatic annotation (unreviewed entries).

Sub-pathway: CoA from (R)-pantothenate
Step 1 of 5: pantothenate kinase (EC 2.7.1.33). Genes: coaA (AWH69_06300, A0A176QDA8)
  (R)-pantothenate + ATP = (R)-4'-phosphopantothenate + ADP + H(+) [RHEA:16373]
Step 3 of 5: phosphopantothenoylcysteine decarboxylase (EC 4.1.1.36); phosphopantothenate--cysteine ligase (CTP) (EC 6.3.2.5). Genes: coaBC (AWH69_12680, A0A176QC07)
  N-[(R)-4-phosphopantothenoyl]-L-cysteine + H(+) = (R)-4'-phosphopantetheine + CO2 [RHEA:16793]
  (R)-4'-phosphopantothenate + L-cysteine + CTP = N-[(R)-4-phosphopantothenoyl]-L-cysteine + CMP + diphosphate + H(+) [RHEA:19397]
Step 4 of 5: pantetheine-phosphate adenylyltransferase (EC 2.7.7.3). Genes: coaD (AWH69_09390, A0A176QAB3)
  (R)-4'-phosphopantetheine + ATP + H(+) = 3'-dephospho-CoA + diphosphate [RHEA:19801]
Step 5 of 5: dephospho-CoA kinase (EC 2.7.1.24). Genes: coaE (AWH69_12450, A0A176QCG8)
  3'-dephospho-CoA + ATP = ADP + CoA + H(+) [RHEA:18245]

Pathway: coenzyme A biosynthesis (cofactor biosynthesis) in Janibacter melonis.
